Protein translocation > nucleus > nucleocytoplasmic transport > cargo receptor activities > export karyopherin (XPO3/XPOT)
Acer truncatum, MapMan bin assignment (PLAZA 5.0)

Identifier: 23.5.1.2.11
Parent bin: Protein translocation > nucleus > nucleocytoplasmic transport > cargo receptor activities

Genes assigned to this bin (1):
- Atru.chr1.3999
